Protein modification > phosphorylation > TKL protein kinase superfamily > protein kinase (PERK-related)
Oryza brachyantha, MapMan bin assignment (PLAZA 5.0)

Identifier: 18.4.1.32
Parent bin: Protein modification > phosphorylation > TKL protein kinase superfamily

Genes assigned to this bin (2):
- LOC102701947 (inactive protein kinase SELMODRAFT_444075-like)
- OB05G35320
